Carbohydrate-active enzymes of one genome, by CAZy family (locus or protein name [GenBank protein]).
Glycoside Hydrolases (GH) in 13 proteins; GlycosylTransferases (GT) in 24 proteins; Polysaccharide Lyases (PL) in 2 proteins; Carbohydrate Esterases (CE) in 2 proteins; Carbohydrate-Binding Modules (CBM) in 5 proteins

GH1
  BZK09_11645 [ARH78375.1]
  BZK09_01305 [ARH76540.1]
GH13
  BZK09_08035 [ARH77771.1]
  BZK09_02830 [ARH76826.1]
GH32
  BZK09_10580 [ARH78204.1]
GH73
  BZK09_12255 [ARH78978.1]
  BZK09_09415 [ARH78028.1]
  BZK09_14090 [ARH78825.1]
  BZK09_05585 [ARH77311.1]
GH170
  BZK09_00920 [ARH78898.1]
GHnc
  BZK09_10920 [ARH78261.1]
  BZK09_02090 [ARH76687.1]
  BZK09_13655 [ARH78744.1]
GT2
  BZK09_13630 [ARH78740.1]
  BZK09_03860 [ARH76991.1]
  BZK09_14210 [ARH78848.1]
  BZK09_01255 [ARH76531.1]
  BZK09_04200 [ARH77055.1]
GT4
  BZK09_14110 [ARH78829.1]
  BZK09_00760 [ARH76444.1]
  BZK09_11730 [ARH78391.1]
  BZK09_03430 [ARH76917.1]
  BZK09_07770 [ARH77722.1]
  BZK09_01485 [ARH76572.1]
  BZK09_05485 (fragment) [ARH77294.1]
  BZK09_03425 [ARH76916.1]
  BZK09_00745 [ARH76441.1]
  BZK09_00610 [ARH76415.1]
GT8
  BZK09_14105 [ARH78828.1]
GT26
  BZK09_03840 [ARH76987.1]
GT28
  BZK09_05380 [ARH77276.1]
  BZK09_07575 [ARH77684.1]
GT51
  BZK09_10075 [ARH78109.1]
  BZK09_09175 [ARH77983.1]
  BZK09_07730 [ARH77714.1]
GT119
  BZK09_05915 [ARH77374.1]
  BZK09_10845 [ARH78247.1]
PL8
  BZK09_09590 [ARH78058.1]
  BZK09_11715 [ARH78388.1]
CE4
  BZK09_14220 [ARH78850.1]
CE9
  BZK09_04185 [ARH77052.1]
CBM50
  BZK09_07900 [ARH77745.1]
  BZK09_04500 [ARH77112.1]
  BZK09_00500 [ARH76395.1]
CBM50+CBM50
  BZK09_03990 [ARH77017.1]
CBM50+CBM50+CBM50
  BZK09_02770 [ARH76815.1]

Together, these records describe Staphylococcus aureus GD1677.